Transport, extracellular in Prolixibacter bellariivorans ATCC BAA 1284
Subsystem of EMBL GEMs Prolixibacter bellariivorans ATCC BAA 1284, a genome-scale metabolic model of Prolixibacter bellariivorans ATCC BAA 1284. It holds 38 reactions and 35 genes.
The model file names no subsystems; reactions are grouped by the subsystem or pathway that their identifiers have in BiGG, VMH, KEGG or MetaCyc, so a group may be only a fragment of its pathway.

1. Acetaldehyde reversible transport
   Acetaldehyde [extracellular space] <=> Acetaldehyde [cytosol]
   Genes: none (spontaneous)

2. L alanine reversible transport via proton symport
   L-Alanine [extracellular space] + H+ [extracellular space] <=> L-Alanine [cytosol] + H+ [cytosol]
   Genes: WP_025864285.1 or WP_025864397.1

3. Alanine-Sodium symporter
   L-Alanine [extracellular space] + Sodium [extracellular space] => L-Alanine [cytosol] + Sodium [cytosol]
   Genes: WP_025864397.1

4. L arganine reversible transport via proton symport
   L-Arginine [extracellular space] + H+ [extracellular space] => L-Arginine [cytosol] + H+ [cytosol]
   Genes: WP_036985485.1

5. Benzoate transport (diffusion)
   Benzoate [extracellular space] <=> Benzoate [cytosol]
   Genes: none (spontaneous)

6. CO2 transporter via diffusion
   CO2 [extracellular space] <=> CO2 [cytosol]
   Genes: none (spontaneous)

7. Deoxyadenosine transport in via proton symport
   Deoxyadenosine [extracellular space] + H+ [extracellular space] => Deoxyadenosine [cytosol] + H+ [cytosol]
   Genes: WP_081782345.1

8. Deoxycytidine transport in via proton symport
   Deoxycytidine [extracellular space] + H+ [extracellular space] => Deoxycytidine [cytosol] + H+ [cytosol]
   Genes: WP_081782345.1

9. Deoxyguanosine transport in via proton symport
   Deoxyguanosine [extracellular space] + H+ [extracellular space] => Deoxyguanosine [cytosol] + H+ [cytosol]
   Genes: WP_081782345.1

10. Deoxyinosine transport in via proton symport
   Deoxyinosine [extracellular space] + H+ [extracellular space] => Deoxyinosine [cytosol] + H+ [cytosol]
   Genes: WP_081782345.1

11. Deoxyuridine transport in via proton symport
   Deoxyuridine [extracellular space] + H+ [extracellular space] => Deoxyuridine [cytosol] + H+ [cytosol]
   Genes: WP_081782345.1

12. L-fucose transport via proton symport
   L-Fucose [extracellular space] + H+ [extracellular space] <=> L-Fucose [cytosol] + H+ [cytosol]
   Genes: WP_025864176.1

13. D-glucose transport in via proton symport
   D-Glucose [extracellular space] + H+ [extracellular space] => D-Glucose [cytosol] + H+ [cytosol]
   Genes: WP_025862718.1

14. Glycine reversible transport via proton symport
   Glycine [extracellular space] + H+ [extracellular space] <=> Glycine [cytosol] + H+ [cytosol]
   Genes: WP_025864397.1

15. Guanosine transport in via proton symport
   Guanosine [extracellular space] + H+ [extracellular space] => Guanosine [cytosol] + H+ [cytosol]
   Genes: WP_081782345.1

16. Guanine reversible transport via proton symport
   Guanine [extracellular space] + H+ [extracellular space] => Guanine [cytosol] + H+ [cytosol]
   Genes: WP_025862717.1

17. H2O transport via diffusion
   H2O [extracellular space] <=> H2O [cytosol]
   Genes: none (spontaneous)

18. H2St
   Hydrogen sulfide [extracellular space] <=> Hydrogen sulfide [cytosol]
   Genes: none (spontaneous)

19. Hypoxanthine reversible transport via proton symport
   H+ [extracellular space] + Hypoxanthine [extracellular space] => H+ [cytosol] + Hypoxanthine [cytosol]
   Genes: WP_025862717.1

20. L-idonate transport via proton symport, reversible, EC 3.6.3
   H+ [extracellular space] + L-Idonate [extracellular space] <=> H+ [cytosol] + L-Idonate [cytosol]
   Genes: WP_025865795.1

21. Potassium reversible transport  via proton symport
   H+ [extracellular space] + Potassium [extracellular space] => H+ [cytosol] + Potassium [cytosol]
   Genes: WP_025863914.1 or WP_027586077.1 or WP_036985355.1 or WP_081782516.1 or (WP_025864836.1 and WP_027586077.1)

22. Lactose transport via proton symport
   H+ [extracellular space] + Lactose [extracellular space] <=> H+ [cytosol] + Lactose [cytosol]

23. L lactate reversible transport via proton symport
   H+ [extracellular space] + L-Lactate [extracellular space] <=> H+ [cytosol] + L-Lactate [cytosol]

24. Sodium proton antiporter  HNA is 11
   Sodium [cytosol] + H+ [extracellular space] => H+ [cytosol] + Sodium [extracellular space]
   Genes: WP_025862520.1 or WP_025862521.1 or WP_025862522.1 or WP_025862523.1 or WP_025862524.1 or WP_025864564.1 or WP_025865623.1 or WP_027585127.1 or WP_027585704.1 or WP_027585806.1 or (WP_025862521.1 and WP_025862522.1 and WP_025862524.1 and WP_025863901.1 and WP_027585127.1 and WP_027585806.1 and WP_081782406.1)

25. Ammonia reversible transport
   Ammonium [extracellular space] <=> Ammonium [cytosol]
   Genes: WP_025863407.1 or WP_025864207.1 or WP_025864843.1 (can also be spontaneous)

26. O2 transport  diffusion
   O2 [extracellular space] <=> O2 [cytosol]
   Genes: none (spontaneous)

27. Pantothenate reversible transport via proton symport
   H+ [extracellular space] + (R)-Pantothenate [extracellular space] <=> H+ [cytosol] + (R)-Pantothenate [cytosol]
   Genes: WP_025863719.1

28. Pantothenate sodium symporter
   Sodium [extracellular space] + (R)-Pantothenate [extracellular space] <=> Sodium [cytosol] + (R)-Pantothenate [cytosol]
   Genes: WP_025863719.1

29. L proline reversible transport via proton symport
   H+ [extracellular space] + L-Proline [extracellular space] <=> H+ [cytosol] + L-Proline [cytosol]
   Genes: WP_025862518.1

30. Na+/Proline-L symporter
   Sodium [extracellular space] + L-Proline [extracellular space] => Sodium [cytosol] + L-Proline [cytosol]
   Genes: WP_025862518.1 or WP_027585927.1

31. Putrescine/ornithine antiporter
   Ornithine [cytosol] + Putrescine [extracellular space] <=> Putrescine [cytosol] + Ornithine [extracellular space]
   Genes: WP_051539192.1

32. Pyridoxine transport via diffusion
   Pyridoxine [extracellular space] <=> Pyridoxine [cytosol]

33. Spermidine transport out via proton antiport
   Spermidine [cytosol] + H+ [extracellular space] => H+ [cytosol] + Spermidine [extracellular space]
   Genes: WP_036984205.1

34. Thiamine transport in via proton symport
   H+ [extracellular space] + Thiamin [extracellular space] => H+ [cytosol] + Thiamin [cytosol]

35. Uracil transport via facilated diffusion
   Uracil [extracellular space] <=> Uracil [cytosol]
   Genes: WP_025865366.1

36. Urea transport via facilitate diffusion
   Urea [extracellular space] <=> Urea [cytosol]
   Genes: WP_025863056.1

37. Uridine transport in via proton symport
   H+ [extracellular space] + Uridine [extracellular space] => H+ [cytosol] + Uridine [cytosol]
   Genes: WP_081782345.1

38. Xanthosine transport in via proton symport
   H+ [extracellular space] + Xanthosine [extracellular space] <=> H+ [cytosol] + Xanthosine [cytosol]
   Genes: WP_081782345.1

Genes: WP_025864285.1, WP_025864397.1, WP_036985485.1, WP_081782345.1, WP_025864176.1, WP_025862718.1, WP_025862717.1, WP_025865795.1, WP_025863914.1, WP_027586077.1, WP_036985355.1, WP_081782516.1, WP_025864836.1, WP_025862520.1, WP_025862521.1, WP_025862522.1, WP_025862523.1, WP_025862524.1, WP_025864564.1, WP_025865623.1, WP_027585127.1, WP_027585704.1, WP_027585806.1, WP_025863901.1, WP_081782406.1, WP_025863407.1, WP_025864207.1, WP_025864843.1, WP_025863719.1, WP_025862518.1, WP_027585927.1, WP_051539192.1, WP_036984205.1, WP_025865366.1, WP_025863056.1